D-glucarate degradation in Actinomadura mexicana

Class: Carbohydrate acid metabolism. Proteins placed by automatic annotation (unreviewed entries).

Sub-pathway: 2,5-dioxopentanoate from D-glucarate
Step 2 of 2: 5-dehydro-4-deoxyglucarate dehydratase (EC 4.2.1.41). Genes: SAMN06265355_1053 (A0A238XUX1)
  5-dehydro-4-deoxy-D-glucarate + H(+) = 2,5-dioxopentanoate + CO2 + H2O [RHEA:24608]
